Organism: Solanum tuberosum
Source: MapMan bin assignment (PLAZA 5.0)

Pantothenate (3):
LOC102603485, LOC102591843, LOC102592767

Pantothenate kinase (2):
LOC102587678, LOC102588717

Phosphopantothenoylcysteine synthetase (2):
LOC102590816, PGSC0003DMG400027542

Phosphopantothenoylcysteine decarboxylase (1):
- LOC102599326 (probable phosphopantothenoylcysteine decarboxylase)

Phosphopantetheine adenylyl transferase (1):
LOC102590092

Kinase (2):
LOC102586462, LOC102587364

MapMan bin: Coenzyme metabolism > coenzyme A biosynthesis
Identifier: 7.4
Parent bin: Coenzyme metabolism
Child terms with annotated genes: Coenzyme metabolism > coenzyme A biosynthesis > pantothenate biosynthesis (3); Coenzyme metabolism > coenzyme A biosynthesis > pantothenate kinase (2); Coenzyme metabolism > coenzyme A biosynthesis > phosphopantothenoylcysteine synthetase (2); Coenzyme metabolism > coenzyme A biosynthesis > phosphopantothenoylcysteine decarboxylase (1); Coenzyme metabolism > coenzyme A biosynthesis > phosphopantetheine adenylyl transferase (1); Coenzyme metabolism > coenzyme A biosynthesis > dephospho-coenzyme A kinase (2)
